Ribosome 50S subunit in Ruminiclostridium cellulolyticum H10

Genome GCF_000022065.1 (Clostridia); 32 of 33 orthologous groups present.

- RplA, Ribosomal protein L1 (COG0081): CCEL_RS01545 (WP_012634761.1, 230 aa)
- RplB, Ribosomal protein L2 (COG0090): CCEL_RS03875 (WP_015924304.1, 277 aa)
- RplC, Ribosomal protein L3 (COG0087): CCEL_RS03860 (WP_015924301.1, 212 aa)
- RplD, Ribosomal protein L4 (COG0088): CCEL_RS03865 (WP_015924302.1, 207 aa)
- RplE, Ribosomal protein L5 (COG0094): CCEL_RS03920 (WP_015924313.1, 180 aa)
- RplF, Ribosomal protein L6P/L9E (COG0097): CCEL_RS03935 (WP_015924316.1, 183 aa)
- RplI, Ribosomal protein L9 (COG0359): CCEL_RS00420 (WP_012634535.1, 148 aa)
- RplJ, Ribosomal protein L10 (COG0244): CCEL_RS01550 (WP_012634762.1, 176 aa)
- RplK, Ribosomal protein L11 (COG0080): CCEL_RS01540 (WP_012634760.1, 141 aa)
- RplL, Ribosomal protein L7/L12 (COG0222): CCEL_RS01555 (WP_012634763.1, 127 aa)
- RplM, Ribosomal protein L13 (COG0102): CCEL_RS04040 (WP_015924334.1, 144 aa)
- RplN, Ribosomal protein L14 (COG0093): CCEL_RS03910 (WP_015924311.1, 122 aa)
- RplO, Ribosomal protein L15 (COG0200): CCEL_RS03955 (WP_015924319.1, 147 aa)
- RplP, Ribosomal protein L16/L10AE (COG0197): CCEL_RS03895 (WP_015924308.1, 145 aa)
- RplQ, Ribosomal protein L17 (COG0203): CCEL_RS04010 (WP_015924328.1, 174 aa)
- RplR, Ribosomal protein L18 (COG0256): CCEL_RS03940 (WP_015924317.1, 122 aa)
- RplS, Ribosomal protein L19 (COG0335): CCEL_RS03630 (WP_015924260.1, 116 aa)
- RplT, Ribosomal protein L20 (COG0292): CCEL_RS06590 (WP_015924815.1, 117 aa)
- RplU, Ribosomal protein L21 (COG0261): CCEL_RS06630 (WP_015924822.1, 103 aa)
- RplV, Ribosomal protein L22 (COG0091): CCEL_RS03885 (WP_015924306.1, 158 aa)
- RplW, Ribosomal protein L23 (COG0089): CCEL_RS03870 (WP_015924303.1, 117 aa)
- RplX, Ribosomal protein L24 (COG0198): CCEL_RS03915 (WP_015924312.1, 116 aa)
- RpmA, Ribosomal protein L27 (COG0211): CCEL_RS06640 (WP_015924824.1, 93 aa)
- RpmB, Ribosomal protein L28 (COG0227): CCEL_RS09535 (WP_015925336.1, 62 aa)
- RpmC, Ribosomal protein L29 (COG0255): CCEL_RS03900 (WP_015924309.1, 67 aa)
- RpmD, Ribosomal protein L30/L7E (COG1841): CCEL_RS03950 (WP_014312126.1, 59 aa)
- RpmE, Ribosomal protein L31 (COG0254): CCEL_RS16925 (WP_015926716.1, 69 aa)
- RpmF, Ribosomal protein L32 (COG0333): CCEL_RS10790 (WP_004622625.1, 60 aa)
- RpmG, Ribosomal protein L33 (COG0267): CCEL_RS01525 (WP_012634757.1, 49 aa)
- RpmH, Ribosomal protein L34 (COG0230): CCEL_RS17545 (WP_004619013.1, 44 aa)
- RpmI, Ribosomal protein L35 (COG0291): CCEL_RS06585 (WP_015924814.1, 65 aa)
- RpmJ, Ribosomal protein L36 (COG0257): CCEL_RS03985 (WP_004620818.1, 37 aa)
Not found in this genome: RplY (COG1825)
